Clusters of the STRING functional association network
Organism: Streptomyces venezuelae ATCC 10712

Mixed, incl. RNA polymerase sigma-70, ECF type, and Carboxymuconolactone decarboxylase-like: SVEN_0858, SVEN_0859, SVEN_1176, SVEN_3478, SVEN_3479, SVEN_3480, SVEN_3481, SVEN_3859, SVEN_4217, SVEN_4218, SVEN_4219, SVEN_6045, SVEN_6248
Mixed, incl. DoxX-like family, and RNA polymerase sigma-70, ECF type: SVEN_0858, SVEN_0859, SVEN_4217, SVEN_4218, SVEN_4219
Mixed, incl. RNA polymerase sigma-70, ECF type, and NADH oxidation: SVEN_1176, SVEN_3478, SVEN_3479, SVEN_3480, SVEN_3481
Mixed, incl. Aminotransferase class I and II, and Phosphoenolpyruvate phosphomutase: SVEN_0947, SVEN_0948, SVEN_0949, SVEN_0978, SVEN_3578, SVEN_3579, SVEN_4503, SVEN_4504, SVEN_4505, SVEN_4506, SVEN_4507, SVEN_4508
Mixed, incl. Phosphoenolpyruvate phosphomutase, and Alkylhydroperoxidase AhpD core: SVEN_0978, SVEN_4503, SVEN_4504, SVEN_4505, SVEN_4506, SVEN_4507, SVEN_4508
Transcription regulators MarR/SlyA-like, and Alpha/beta hydrolase family: SVEN_1868, SVEN_1869, SVEN_1870, SVEN_3882, SVEN_3883
Mixed, incl. Protein of unknown function DUF6479, and Glycerolipid catabolic process: SVEN_3292, SVEN_3293, SVEN_3294, SVEN_3295, SVEN_3296, SVEN_3297, SVEN_3298, SVEN_3299
MetI-like superfamily, and Bacterial extracellular solute-binding protein: SVEN_0078, SVEN_0079, SVEN_0080, SVEN_0625, SVEN_0626, SVEN_0627, SVEN_1590, SVEN_2583, SVEN_2584, SVEN_2585, SVEN_2711, SVEN_2712, SVEN_2713, SVEN_2734, SVEN_2735, SVEN_2736, SVEN_3974, SVEN_4443, SVEN_4444, SVEN_4445, SVEN_4446, SVEN_4447, SVEN_4448, SVEN_4897, SVEN_4898, SVEN_4899, SVEN_5814, SVEN_5815, SVEN_5816, SVEN_5817, SVEN_6591, SVEN_6592, SVEN_6593, SVEN_6643, SVEN_6645, SVEN_6646, SVEN_6647, SVEN_6648, SVEN_6736, SVEN_6737, SVEN_6738, SVEN_6864, SVEN_6919, SVEN_6920, SVEN_6921, SVEN_7026, SVEN_7027, SVEN_7028, SVEN_7328, SVEN_7353, SVEN_7354, SVEN_7355, SVEN_7363, SVEN_7364, SVEN_7365
ABC-type maltose transporter activity, and Bacterial extracellular solute-binding protein: SVEN_0078, SVEN_0079, SVEN_0080, SVEN_0625, SVEN_0626, SVEN_0627, SVEN_1590, SVEN_2583, SVEN_2584, SVEN_2585, SVEN_2711, SVEN_2712, SVEN_2713, SVEN_2734, SVEN_2735, SVEN_2736, SVEN_3974, SVEN_4897, SVEN_4898, SVEN_4899, SVEN_5814, SVEN_5815, SVEN_5816, SVEN_5817, SVEN_6591, SVEN_6592, SVEN_6593, SVEN_6736, SVEN_6737, SVEN_6738, SVEN_6864, SVEN_6919, SVEN_6920, SVEN_6921, SVEN_7026, SVEN_7027, SVEN_7028, SVEN_7328, SVEN_7353, SVEN_7354, SVEN_7355, SVEN_7363, SVEN_7364, SVEN_7365
ABC-type maltose transporter activity, and Bacterial extracellular solute-binding protein: SVEN_0078, SVEN_0079, SVEN_0080, SVEN_0625, SVEN_0626, SVEN_0627, SVEN_2583, SVEN_2584, SVEN_2585, SVEN_2711, SVEN_2712, SVEN_2713, SVEN_2734, SVEN_2735, SVEN_2736, SVEN_3974, SVEN_4897, SVEN_4898, SVEN_4899, SVEN_6591, SVEN_6592, SVEN_6593, SVEN_6736, SVEN_6737, SVEN_6738, SVEN_6864, SVEN_6919, SVEN_6920, SVEN_6921, SVEN_7026, SVEN_7027, SVEN_7028, SVEN_7353, SVEN_7354, SVEN_7355, SVEN_7363, SVEN_7364, SVEN_7365
Bacterial extracellular solute-binding protein, and ABC-type maltose transporter activity: SVEN_0625, SVEN_0626, SVEN_0627, SVEN_2583, SVEN_2584, SVEN_2585, SVEN_2711, SVEN_2712, SVEN_2713, SVEN_3974, SVEN_4897, SVEN_4898, SVEN_4899, SVEN_6591, SVEN_6592, SVEN_6593, SVEN_6736, SVEN_6737, SVEN_6738, SVEN_6864, SVEN_7026, SVEN_7027, SVEN_7028, SVEN_7353, SVEN_7354, SVEN_7355, SVEN_7363, SVEN_7364, SVEN_7365
Bacterial extracellular solute-binding protein, and ABC-type maltose transporter activity: SVEN_0625, SVEN_0626, SVEN_0627, SVEN_2711, SVEN_2712, SVEN_2713, SVEN_3974, SVEN_4897, SVEN_4898, SVEN_4899, SVEN_6736, SVEN_6737, SVEN_6738, SVEN_6864, SVEN_7353, SVEN_7354, SVEN_7355, SVEN_7363, SVEN_7364, SVEN_7365
Mixed, incl. Bacterial extracellular solute-binding protein, and TOBE domain: SVEN_0625, SVEN_0626, SVEN_0627, SVEN_3974, SVEN_6736, SVEN_6737, SVEN_6738
Sugar transport: SVEN_2711, SVEN_2712, SVEN_2713, SVEN_4897, SVEN_4898, SVEN_4899
Mixed, incl. Glutathione oxidoreductase activity, and DNA binding domain with preference for A/T rich regions: SVEN_4839, SVEN_4841, whiB-7, SVEN_4843, SVEN_4844
ABC-type maltose transporter activity, and Bacterial extracellular solute-binding protein: SVEN_6591, SVEN_6592, SVEN_6593, SVEN_7026, SVEN_7027, SVEN_7028
ABC-type maltose transporter activity, and Bacterial extracellular solute-binding protein: SVEN_2734, SVEN_2735, SVEN_2736, SVEN_6919, SVEN_6920, SVEN_6921
GlmS/AgaS, SIS domain 1, and Carbohydrate transport: SVEN_1590, SVEN_5814, SVEN_5815, SVEN_5816, SVEN_5817, SVEN_7328
Mostly uncharacterized, incl. Glucosidase activity, and Phosphoglycerate dehydrogenase activity: SVEN_4443, SVEN_4444, SVEN_4445, SVEN_4446, SVEN_4447, SVEN_4448, SVEN_6643, SVEN_6645, SVEN_6646, SVEN_6647, SVEN_6648
Mixed, incl. Phosphoglycerate dehydrogenase activity, and Transcription regulator, HTH DeoR-type, conserved site: SVEN_4443, SVEN_4444, SVEN_4445, SVEN_4446, SVEN_4447, SVEN_4448
Mixed, incl. Glucosidase activity, and Bacterial extracellular solute-binding protein: SVEN_6643, SVEN_6645, SVEN_6646, SVEN_6647, SVEN_6648
Mixed, incl. PAP2 superfamily, and Transcription cis-regulatory region binding: SVEN_1890, SVEN_1892, SVEN_1893, SVEN_1894, SVEN_1896
Mixed, incl. Other glycan degradation, and Galactose mutarotase-like: SVEN_0075, SVEN_6600, SVEN_6601, SVEN_6602, SVEN_6603, SVEN_6604, SVEN_6629, SVEN_6633, SVEN_6634, SVEN_6635, SVEN_6637
Mixed, incl. Ferric-uptake regulator, and ABC 3 transport family: SVEN_0167, SVEN_0168, SVEN_0169, SVEN_2296, SVEN_2297, SVEN_2298, SVEN_2299, SVEN_4208, SVEN_4209, SVEN_4859, sigA, SVEN_7338
Mixed, incl. Galactose mutarotase-like, and Arabinose metabolic process: SVEN_6600, SVEN_6601, SVEN_6602, SVEN_6603, SVEN_6604, SVEN_6629
Other glycan degradation, and Bacterial extracellular solute-binding protein: SVEN_0075, SVEN_6633, SVEN_6634, SVEN_6635, SVEN_6637
ABC 3 transport family, and Zinc ion transport: SVEN_0167, SVEN_0168, SVEN_0169, SVEN_2296, SVEN_2297, SVEN_2298
Mixed, incl. Beta-Galactosidase/glucuronidase domain superfamily, and Alkaloid catabolic process: SVEN_6895, SVEN_6896, SVEN_6897, SVEN_6898, SVEN_6899, SVEN_6900
Mixed, incl. Inositol catabolic process, and Dehydratase family: SVEN_6619, SVEN_6620, SVEN_6621, SVEN_6622, SVEN_6623, SVEN_6624, SVEN_6625, SVEN_6626, SVEN_6627, SVEN_6628, SVEN_6642
Mixed, incl. Protein of unknown function DUF6807, and Oxidoreductase family, NAD-binding Rossmann fold: SVEN_6620, SVEN_6622, SVEN_6623, SVEN_6624, SVEN_6625
Mostly uncharacterized, incl. LSM domain superfamily, and Family 4 glycosyl hydrolase: SVEN_2439, SVEN_2440, SVEN_2441, SVEN_2442, SVEN_2443, SVEN_2444, SVEN_2445, SVEN_2446, SVEN_2447, SVEN_2448, SVEN_2449, SVEN_2450, SVEN_2451, SVEN_2452, SVEN_2453
Mixed, incl. Family 4 glycosyl hydrolase, and ATPase, BadF/BadG/BcrA/BcrD type: SVEN_2442, SVEN_2443, SVEN_2444, SVEN_2445, SVEN_2446
Mixed, incl. Solute-binding protein family 3, conserved site, and Magnesium chelatase activity: SVEN_2447, SVEN_2448, SVEN_2449, SVEN_2450, SVEN_2451, SVEN_2452, SVEN_2453
Mixed, incl. Site of DNA damage, and VIT family: SVEN_0189, SVEN_1678, SVEN_1679, SVEN_1680, SVEN_1681, SVEN_1682, SVEN_1683, SVEN_1685, SVEN_1686, SVEN_4663, SVEN_5904, SVEN_5905, SVEN_5906, SVEN_5907, SVEN_5908
Site of DNA damage, and Citrate lyase beta subunit-like: SVEN_1679, SVEN_1680, SVEN_1681, SVEN_1682, SVEN_1683, SVEN_1685, SVEN_1686
Mixed, incl. Glycosyltransferase family 28 C-terminal domain, and ABC-type maltose transporter activity: SVEN_0189, SVEN_5905, SVEN_5906, SVEN_5907, SVEN_5908
Mixed, incl. ROK family, and Phosphotransferase system: SVEN_0307, SVEN_0624, SVEN_0700, SVEN_0701, SVEN_0702, SVEN_0718, SVEN_0771, SVEN_0855, SVEN_0856, SVEN_0974, SVEN_0975, SVEN_1649, SVEN_2438, SVEN_2657, SVEN_2658, SVEN_2659, SVEN_3052, SVEN_3053, SVEN_3054, SVEN_3416, SVEN_4036, SVEN_4038, SVEN_4039, SVEN_4040, SVEN_4042, SVEN_4059, SVEN_4723, SVEN_5516, SVEN_5664, SVEN_5931, SVEN_5957, SVEN_6608, SVEN_6609, SVEN_6636, SVEN_6644, SVEN_6662, SVEN_6663, SVEN_6664, SVEN_6723, SVEN_6892, SVEN_7118, SVEN_7119, SVEN_7120, SVEN_7327
Mixed, incl. Phosphotransferase system, and Galactose metabolism: SVEN_0307, SVEN_0624, SVEN_0718, SVEN_0771, SVEN_0974, SVEN_0975, SVEN_1649, SVEN_2438, SVEN_2657, SVEN_2658, SVEN_2659, SVEN_3052, SVEN_3053, SVEN_3054, SVEN_3416, SVEN_4036, SVEN_4038, SVEN_4039, SVEN_4040, SVEN_4042, SVEN_4059, SVEN_4723, SVEN_5516, SVEN_5931, SVEN_5957, SVEN_6608, SVEN_6609, SVEN_6636, SVEN_6644, SVEN_6662, SVEN_6663, SVEN_6664, SVEN_6723, SVEN_6892, SVEN_7327
Phosphotransferase system, and Galactose metabolism: SVEN_0307, SVEN_0624, SVEN_0718, SVEN_0771, SVEN_0974, SVEN_0975, SVEN_1649, SVEN_2438, SVEN_2657, SVEN_2658, SVEN_2659, SVEN_3052, SVEN_3053, SVEN_3054, SVEN_3416, SVEN_4036, SVEN_4059, SVEN_4723, SVEN_5516, SVEN_5931, SVEN_5957, SVEN_6608, SVEN_6609, SVEN_6636, SVEN_6644, SVEN_6723, SVEN_6892, SVEN_7327
Mixed, incl. Phosphotransferase system, and Tagatose/fructose phosphokinase: SVEN_0624, SVEN_0718, SVEN_0974, SVEN_0975, SVEN_2657, SVEN_2658, SVEN_2659, SVEN_3052, SVEN_3053, SVEN_3054, SVEN_4036, SVEN_4059, SVEN_4723, SVEN_5516, SVEN_5931, SVEN_5957, SVEN_7327
